Valine, leucine and isoleucine biosynthesis in Mycoplasma haemocanis str. Illinois
Subsystem of KBase model GCF_000238995.1, a genome-scale metabolic model of Mycoplasma haemocanis str. Illinois. It holds 4 reactions.
The model file names no subsystems; reactions are grouped by the subsystem or pathway that their identifiers have in BiGG, VMH, KEGG or MetaCyc, so a group may be only a fragment of its pathway.

1. (R)-2,3-Dihydroxy-3-methylpentanoate hydro-lyase (rxn03437_c0), EC 4.2.1.9
   2,3-Dihydroxy-3-methylvalerate => H2O + 3MOP  (cytosol)

2. L-Isoleucine:NAD+ oxidoreductase(deaminating) (rxn01573_c0), EC 1.4.1.9
   NADH + NH3 + H+ + 3MOP => H2O + NAD + L-Isoleucine  (cytosol)

3. pyruvate:2-oxobutanoate acetaldehydetransferase (decarboxylating) (rxn08043_c0), EC 2.2.1.6
   Pyruvate + H+ + 2-Oxobutyrate => CO2 + 2-Aceto-2-hydroxybutanoate  (cytosol)

4. acetyl-CoA:3-methyl-2-oxobutanoate C-acetyltransferase (thioester-hydrolysing, carboxymethyl-forming) (rxn00902_c0), EC 2.3.3.13, 4.1.3.12
   H2O + Acetyl-CoA + 3-Methyl-2-oxobutanoate => CoA + H+ + 2-Isopropylmalate  (cytosol)